# Pasteurella multocida UNMSM

Carbohydrate-active enzymes of this genome, by CAZy family (locus or protein name [GenBank protein]).
Taxonomy ID: 747
Lineage: cellular organisms; Bacteria; Pseudomonadati; Pseudomonadota; Gammaproteobacteria; Pasteurellales; Pasteurellaceae; Pasteurella
Glycoside Hydrolases (GH) in 8 proteins; GlycosylTransferases (GT) in 23 proteins; Carbohydrate Esterases (CE) in 2 proteins; Carbohydrate-Binding Modules (CBM) in 5 proteins

GH23 (2): PM0326 protein [AMK07763.1]; mltC protein [AMK08774.1]
GH32 (1): scrB protein [AMK08514.1]
GH77 (1): malQ protein [AMK08114.1]
GH102 (1): PM0928 protein [AMK08004.1]
GHnc (1): PM1672 protein [AMK07925.1]
GT2 (4): PM0777 protein [AMK08260.1]; PM0511 protein [AMK08092.1]; PM0512 protein [AMK08093.1]; PM1562 protein [AMK08043.1]
GT2+GT45 (1): pglA protein [AMK07845.1]
GT9 (5): PM1294 protein [AMK08314.1]; PM1843 protein [AMK08518.1]; rfaF protein [AMK08517.1]; opsX protein [AMK08759.1]; PM1144 protein [AMK08753.1]
GT19 (1): lpxB protein [AMK08411.1]
GT25 (1): PM0509 protein [AMK08091.1]
GT28 (1): murG protein [AMK08879.1]
GT30 (1): kdtA protein [AMK08762.1]
GT35 (1): glgP protein [AMK08118.1]
GT51 (4): ponC protein [AMK07705.1]; PM0324 protein [AMK07761.1]; ponB protein [AMK07838.1]; ponA protein [AMK08710.1]
GT119 (2): rodA protein [AMK08452.1]; ftsW protein [AMK08878.1]
GT121 (1): PM1863 protein [AMK08504.1]
CE9 (1): nagA protein [AMK08573.1]
CE11 (1): lpxC protein [AMK08885.1]
CBM48+GH13 (2): glgx protein [AMK08116.1]; glgB protein [AMK08115.1]
CBM50 (1): PM1974 protein [AMK08432.1]
CBM50+CBM50 (2): PM1614 protein [AMK08077.1]; PM0903 protein [AMK08549.1]